Phosphatidylcholine biosynthesis in Clarias magur

Class: Phospholipid metabolism. Proteins placed by automatic annotation (unreviewed entries).

Sub-pathway: phosphatidylcholine from phosphocholine
Step 1 of 2: choline-phosphate cytidylyltransferase (EC 2.7.7.15). Genes: DAT39_007855 (A0A8J4TV90), pcyt1aa (DAT39_019792, A0A8J4WTL3), pcyt1b (DAT39_016985, A0A8J4WWH6), pcyt1bb (DAT39_013870, A0A8J4WYJ3)
  phosphocholine + CTP + H(+) = CDP-choline + diphosphate [RHEA:18997]

Not placed at a step:
Member. Genes: pemt (DAT39_016414, A0A8J4TES5)
  1,2-di-(9Z,12Z,15Z-octadecatrienoyl)-sn-glycero-3-phospho-N,N-dimethylethanolamine + S-adenosyl-L-methionine = 1,2-di-(9Z,12Z,15Z-octadecatrienoyl)-sn-glycero-3-phosphocholine + S-adenosyl-L-homocysteine + H(+) [RHEA:70759]
  1,2-di-(9Z,12Z-octadecadienoyl)-sn-glycero-3-phospho-N,N-dimethylethanolamine + S-adenosyl-L-methionine = 1,2-di-(9Z,12Z-octadecadienoyl)-sn-glycero-3-phosphocholine + S-adenosyl-L-homocysteine + H(+) [RHEA:70747]
  1,2-di-(9Z-octadecenoyl)-sn-glycero-3-phospho-N-methylethanolamine + S-adenosyl-L-methionine = 1,2-di-(9Z-octadecenoyl)-sn-glycero-3-phospho-N,N-dimethylethanolamine + S-adenosyl-L-homocysteine + H(+) [RHEA:46112]
  1,2-di-(9Z,12Z-octadecadienoyl)-sn-glycero-3-phospho-N-methylethanolamine + S-adenosyl-L-methionine = 1,2-di-(9Z,12Z-octadecadienoyl)-sn-glycero-3-phospho-N,N-dimethylethanolamine + S-adenosyl-L-homocysteine + H(+) [RHEA:70743]
  1-hexadecanoyl-2-(4Z,7Z,10Z,13Z,16Z,19Z-docosahexaenoyl)-sn-glycero-3-phosphoethanolamine + S-adenosyl-L-methionine = 1-hexadecanoyl-2-(4Z,7Z,10Z,13Z,16Z,19Z-docosahexaenoyl)-sn-glycero-3-phospho-N-methylethanolamine + S-adenosyl-L-homocysteine + H(+) [RHEA:70763]
  1,2-di-(9Z,12Z,15Z-octadecatrienoyl)-sn-glycero-3-phosphoethanolamine + S-adenosyl-L-methionine = 1,2-di-(9Z,12Z,15Z-octadecatrienoyl)-sn-glycero-3-phospho-N-methylethanolamine + S-adenosyl-L-homocysteine + H(+) [RHEA:70751]
  1-hexadecanoyl-2-(4Z,7Z,10Z,13Z,16Z,19Z-docosahexaenoyl)-sn-glycero-3-phospho-N-methylethanolamine + S-adenosyl-L-methionine = 1-hexadecanoyl-2-(4Z,7Z,10Z,13Z,16Z,19Z-docosahexaenoyl)-sn-glycero-3-phospho-N,N-dimethylethanolamine + S-adenosyl-L-homocysteine + H(+) [RHEA:70767]
  1-hexadecanoyl-2-(4Z,7Z,10Z,13Z,16Z,19Z-docosahexaenoyl)-sn-glycero-3-phospho-N,N-dimethylethanolamine + S-adenosyl-L-methionine = 1-hexadecanoyl-2-(4Z,7Z,10Z,13Z,16Z,19Z-docosahexaenoyl)-sn-glycero-3-phosphocholine + S-adenosyl-L-homocysteine + H(+) [RHEA:70771]
  1,2-di-(9Z,12Z-octadecadienoyl)-sn-glycero-3-phosphoethanolamine + S-adenosyl-L-methionine = 1,2-di-(9Z,12Z-octadecadienoyl)-sn-glycero-3-phospho-N-methylethanolamine + S-adenosyl-L-homocysteine + H(+) [RHEA:70739]
  1,2-di-(9Z-octadecenoyl)-sn-glycero-3-phospho-N,N-dimethylethanolamine + S-adenosyl-L-methionine = 1,2-di-(9Z-octadecenoyl)-sn-glycero-3-phosphocholine + S-adenosyl-L-homocysteine + H(+) [RHEA:70623]
  1,2-di-(9Z,12Z,15Z-octadecatrienoyl)-sn-glycero-3-phospho-N-methylethanolamine + S-adenosyl-L-methionine = 1,2-di-(9Z,12Z,15Z-octadecatrienoyl)-sn-glycero-3-phospho-N,N-dimethylethanolamine + S-adenosyl-L-homocysteine + H(+) [RHEA:70755]
  1,2-di-(9Z-octadecenoyl)-sn-glycero-3-phosphoethanolamine + S-adenosyl-L-methionine = 1,2-di-(9Z-octadecenoyl)-sn-glycero-3-phospho-N-methylethanolamine + S-adenosyl-L-homocysteine + H(+) [RHEA:70619]
